A KEGG organism pathway
Organism: Physcomitrium patens (spreading earthmoss) (Eukaryotes > Plants > other Land plants > Mosses)
Genes are placed on KEGG's reference pathway by orthology. The organism may not use every step.

Reaction sequence 1 (genes listed for only part of it)
1) L-Tryptophan => Tryptamine. L-Tryptophan <=> Tryptamine + CO2 (R00685, EC 4.1.1.105, 4.1.1.28). Catalysed by aromatic-L-amino-acid/L-tryptophan decarboxylase: 112278648, 112280792, 112280879, 112281945.
2) Tryptamine => Serotonin. Reaction R12659. No gene is listed for this step.
3) Serotonin => N-Acetylserotonin. Acetyl-CoA + Serotonin <=> CoA + N-Acetylserotonin (R02911, EC 2.3.1.87). Catalysed by aralkylamine N-acetyltransferase: 112275116, 112285609, 112288166.
4) N-Acetylserotonin => Melatonin. S-Adenosyl-L-methionine + N-Acetylserotonin <=> S-Adenosyl-L-homocysteine + Melatonin (R03130, EC 2.1.1.4). Catalysed by caffeic acid 3-O-methyltransferase / acetylserotonin O-methyltransferase / flavone 3'-O-methyltransferase: 112289725, 112288207.

Further reactions
- L-Kynurenine => 3-Hydroxy-L-kynurenine. L-Kynurenine + Oxygen + NADPH + H+ <=> 3-Hydroxy-L-kynurenine + NADP+ + H2O (R01960, EC 1.14.13.9). Catalysed by kynurenine 3-monooxygenase: 112274524, 112285606, 112289138.
- 5-Hydroxy-L-tryptophan => Serotonin. 5-Hydroxy-L-tryptophan <=> Serotonin + CO2 (R02701, EC 4.1.1.28). Catalysed by aromatic-L-amino-acid/L-tryptophan decarboxylase: 112278648, 112280792, 112280879, 112281945.
- 3-Hydroxyanthranilate => Cinnavalininate. 2 3-Hydroxyanthranilate + 4 Oxygen <=> Cinnavalininate + 2 Superoxide + 2 Hydrogen peroxide + 2 H+ (R02670, EC 1.11.1.6). Catalysed by catalase: 112275088, 112282106, 112290297, 112295083, 112295791, 112295181, 112295828.
- Indole-3-acetaldehyde => Indole-3-acetate. Indole-3-acetaldehyde + NAD+ + H2O <=> Indole-3-acetate + NADH + H+ (R02678, EC 1.2.1.3). Catalysed by aldehyde dehydrogenase (NAD+): 112274791, 112282926, 112281305, 112286636, 112294761, 112295892; aldehyde dehydrogenase family 7 member A1: 112278756.
- Indolepyruvate => Indole-3-acetate. Indolepyruvate + NADPH + H+ + Oxygen <=> Indole-3-acetate + NADP+ + H2O + CO2 (R10181, EC 1.14.13.168). Catalysed by indole-3-pyruvate monooxygenase: 112274782, 112279254, 112279274, 112280920, 112288313, 112290221.
- Indolepyruvate => L-Tryptophan. L-Methionine + Indolepyruvate <=> 4-Methylthio-2-oxobutanoic acid + L-Tryptophan (R12055, EC 2.6.1.-). Catalysed by aromatic aminotransferase: 112273565.
- (Indol-3-yl)acetamide => Indole-3-acetate. (Indol-3-yl)acetamide + H2O <=> Indole-3-acetate + Ammonia (R03096, EC 3.5.1.4). Catalysed by amidase: 112273122.
- L-Tryptophan => Indolepyruvate. L-Tryptophan + Pyruvate <=> Indolepyruvate + L-Alanine (R10180, EC 2.6.1.99). Catalysed by L-tryptophan---pyruvate aminotransferase: 112274010, 112278111, 112294406, 112295190.
- 2-Oxoadipate => Glutaryl-CoA. 2-Oxoadipate + CoA + NAD+ <=> Glutaryl-CoA + CO2 + NADH + H+ (R01933, EC 1.2.1.-). Catalysed by dihydrolipoyl dehydrogenase: 112279495, 112285656, 112290022, 112294508; 2-oxoglutarate dehydrogenase E2 component (dihydrolipoamide succinyltransferase): 112282336, 112284418.
- Crotonoyl-CoA => (S)-3-Hydroxybutanoyl-CoA. (S)-3-Hydroxybutanoyl-CoA <=> Crotonoyl-CoA + H2O (R03026, EC 4.2.1.17). Catalysed by enoyl-CoA hydratase: 112285333; enoyl-CoA hydratase: 112286081.
- Acetoacetyl-CoA => Acetyl-CoA. 2 Acetyl-CoA <=> CoA + Acetoacetyl-CoA (R00238, EC 2.3.1.9). Catalysed by acetyl-CoA C-acetyltransferase: 112281670, 112284731.
- 5-Hydroxykynurenine => 5-Hydroxykynurenamine. 5-Hydroxykynurenamine + CO2 <=> 5-Hydroxykynurenine (R04909, EC 4.1.1.28). Catalysed by aromatic-L-amino-acid/L-tryptophan decarboxylase: 112278648, 112280792, 112280879, 112281945.
- 5-Hydroxyindoleacetaldehyde => 5-Hydroxyindoleacetate. 5-Hydroxyindoleacetaldehyde + NAD+ + H2O <=> 5-Hydroxyindoleacetate + H+ + NADH (R04903, EC 1.2.1.3). Catalysed by aldehyde dehydrogenase (NAD+): 112274791, 112282926, 112281305, 112286636, 112294761, 112295892; aldehyde dehydrogenase family 7 member A1: 112278756.

The pathway described above: Tryptophan metabolism - Physcomitrium patens (spreading earthmoss)
KEGG pathway ppp00380
Class: Metabolism > Amino acid metabolism
